Organism: Galdieria sulphuraria
Source: MapMan bin assignment (Mercator4 X4, Ensembl Plants 39)

P-aminobenzoate (1):
- Gasu_38500 (para-aminobenzoate synthetase component I)

Pterin (2):
Gasu_61150, Gasu_16400

Bifunctional dihydropterin diphosphokinase and dihydropteroate synthase (1):
Gasu_52790

Dihydrofolate reductase (1):
- Gasu_03410 (thymidylate synthase/dihydrofolate reductase)

(THF) interconversions (5):
- Gasu_13600 (bifunctional 5,10-methylenetetrahydrofolate dehydrogenase / 5,10-methenyltetrahydrofolate cyclohydrolase)
- Gasu_52550 (methylenetetrahydrofolate reductase (NADPH))
- Gasu_39810 (formate--tetrahydrofolate ligase)
- Gasu_05990 (5-formyltetrahydrofolate cyclo-ligase)
- Gasu_53110 (bifunctional methylenetetrahydrofolate dehydrogenase/methenyltetrahydrofolate cyclohydrolase)

MapMan bin: Coenzyme metabolism > tetrahydrofolate synthesis
Identifier: 7.5
Parent bin: Coenzyme metabolism
Child terms with annotated genes: Coenzyme metabolism > tetrahydrofolate synthesis > p-aminobenzoate synthesis (1); Coenzyme metabolism > tetrahydrofolate synthesis > pterin synthesis (2); Coenzyme metabolism > tetrahydrofolate synthesis > bifunctional dihydropterin diphosphokinase and dihydropteroate synthase (1); Coenzyme metabolism > tetrahydrofolate synthesis > dihydrofolate reductase (1); Coenzyme metabolism > tetrahydrofolate synthesis > tetrahydrofolate (THF) interconversions (5)
